Tricarboxylic acid cycle in Oceanihabitans sediminis

Class: Carbohydrate metabolism. Proteins placed by automatic annotation (unreviewed entries).

Sub-pathway: (S)-malate from fumarate
Step 1 of 1: fumarate hydratase (EC 4.2.1.2). Genes: fumC (DU428_07320, A0A368P404)
  (S)-malate = fumarate + H2O [RHEA:12460]

Sub-pathway: isocitrate from oxaloacetate
Step 1 of 2: citrate synthase (unknown stereospecificity) (EC 2.3.3.16); citrate (Si)-synthase (EC 2.3.3.1). Genes: DU428_05705 (A0A368PAA8)
  oxaloacetate + acetyl-CoA + H2O = citrate + CoA + H(+) [RHEA:16845]
Step 2 of 2: aconitate hydratase (EC 4.2.1.3). Genes: DU428_10280 (A0A368P1K5)
  citrate = D-threo-isocitrate [RHEA:10336]

Sub-pathway: succinate from succinyl-CoA (ligase route)
Step 1 of 1: succinate--CoA ligase (ADP-forming) (EC 6.2.1.5); succinate--CoA ligase (GDP-forming) (EC 6.2.1.4). Genes: sucC (DU428_10870, A0A368P1V7), sucD (DU428_06350, A0A368P3K6)
  succinate + ATP + CoA = succinyl-CoA + ADP + phosphate [RHEA:17661]
  GTP + succinate + CoA = succinyl-CoA + GDP + phosphate [RHEA:22120]
